2692629.3 (emmamglass/ProbioticsAndWomensHealth): Selenocompound metabolism
Organism: Copranaerobaculum intestinale
6 reactions and 20 genes.
The model file names no subsystems; reactions are grouped by the subsystem or pathway that their identifiers have in BiGG, VMH, KEGG or MetaCyc, so a group may be only a fragment of its pathway.
The model names genes by KEGG entries, such as fia:NA23_01565. These are probably homologs, not this organism's own genes.

1. Selenocystathionine L-homocysteine-lyase (deaminating), EC 4.4.1.8
   Selenocystathionine + H2O <-> Selenohomocysteine + NH3 + Pyruvate  (cytosol)
   Genes: fia:NA23_01565 or dtn:DTL3_1431 or dor:Desor_2188 or ciu:G4D55_13335 or ciu:G4D55_09450

2. 5-methyltetrahydropteroyltri-L-glutamate:L-selenohomocysteine Se-methyltransferase, EC 2.1.1.13, 2.1.1.14
   5-Methyltetrahydropteroyltri-L-glutamate + Selenohomocysteine <-> Tetrahydropteroyltri-L-glutamate + Selenomethionine  (cytosol)
   Genes: daa:AKL17_2636

3. Selenomethionine methanethiol-lyase (deaminating), EC 4.4.1.1, 4.4.1.11
   Selenomethionine + H2O <-> Methaneselenol + NH3 + 2-Oxobutyrate  (cytosol)
   Genes: cbi:CLJ_B0032

4. methaneselenol:NADP+ oxidoreductase, EC 1.8.1.9
   Methylselenic acid + 2 NADPH + 3 H+ <-> Methaneselenol + 2 H2O + 2 NADP  (cytosol)
   Genes: myv:G155_14230 or mshg:MSG_02142 or erb:A4V01_01140 or ciu:G4D55_18330 or bprs:CK3_07190

5. ATP:selenate adenylyltransferase, EC 2.7.7.4
   Selenate + ATP <-> PPi + Adenylylselenate  (cytosol)
   Genes: tmo:TMO_0687 or gur:Gura_3828 or ssam:E3D00_04020 or rpc:RPC_4017 or alus:STSP2_00020 or rpd:RPD_1153 or brk:CWS35_01960 or bcee:V568_102001

6. Hydrogen selenide:NADP+ oxidoreductase, EC 1.8.1.-, 1.8.1.9
   Selenite + 3 NADPH + 4 H+ <-> 3 H2O + 3 NADP + Selenide  (cytosol)
   Genes: myv:G155_14230 or mshg:MSG_02142 or erb:A4V01_01140 or ciu:G4D55_18330 or bprs:CK3_07190